L-threonine biosynthesis in Helicobacter magdeburgensis

Class: Amino-acid biosynthesis. Proteins placed by automatic annotation (unreviewed entries).

Sub-pathway: L-threonine from L-aspartate
Step 1 of 5: aspartate kinase (EC 2.7.2.4). Genes: LS74_004840 (A0A4U8T018)
  L-aspartate + ATP = 4-phospho-L-aspartate + ADP [RHEA:23776]
Step 2 of 5: aspartate-semialdehyde dehydrogenase (EC 1.2.1.11). Genes: asd (LS74_005380, A0A4V6I1K7)
  L-aspartate 4-semialdehyde + phosphate + NADP(+) = 4-phospho-L-aspartate + NADPH + H(+) [RHEA:24284]
Step 3 of 5: homoserine dehydrogenase (EC 1.1.1.3). Genes: LS74_005040 (A0A4U8SZE8)
  L-homoserine + NADP(+) = L-aspartate 4-semialdehyde + NADPH + H(+) [RHEA:15761]
Step 4 of 5: homoserine kinase (EC 2.7.1.39). Genes: thrB (LS74_007970, A0A4U8SXN9)
  L-homoserine + ATP = O-phospho-L-homoserine + ADP + H(+) [RHEA:13985]
